Organism: Nocardiopsis mwathae. Proteins placed by automatic annotation (unreviewed entries).

Sub-pathway: 2-amino-4-hydroxy-6-hydroxymethyl-7,8-dihydropteridine diphosphate from 7,8-dihydroneopterin triphosphate
Step 3 of 4: dihydroneopterin aldolase (EC 4.1.2.25). Genes: HNR23_005061 (A0A7W9YPS6)
  7,8-dihydroneopterin = 6-hydroxymethyl-7,8-dihydropterin + glycolaldehyde [RHEA:10540]
Step 4 of 4: 2-amino-4-hydroxy-6-hydroxymethyldihydropteridine diphosphokinase (EC 2.7.6.3). Genes: HNR23_005062 (A0A7W9YMP4)
  6-hydroxymethyl-7,8-dihydropterin + ATP = (7,8-dihydropterin-6-yl)methyl diphosphate + AMP + H(+) [RHEA:11412]

Sub-pathway: 7,8-dihydrofolate from 2-amino-4-hydroxy-6-hydroxymethyl-7,8-dihydropteridine diphosphate and 4-aminobenzoate
Step 1 of 2: dihydropteroate synthase (EC 2.5.1.15). Genes: HNR23_005059 (A0A7W9YMP9)
  (7,8-dihydropterin-6-yl)methyl diphosphate + 4-aminobenzoate = 7,8-dihydropteroate + diphosphate [RHEA:19949]

Not placed at a step:
Other members. Genes: HNR23_002165 (A0A7W9YH81)

Pathway: tetrahydrofolate biosynthesis (cofactor biosynthesis) in Nocardiopsis mwathae.
